NAD(+) biosynthesis in Paenibacillus pini JCM 16418

Class: Cofactor biosynthesis. Proteins placed by automatic annotation (unreviewed entries).

Sub-pathway: iminoaspartate from L-aspartate (oxidase route)
Step 1 of 1: L-aspartate oxidase (EC 1.4.3.16). Genes: JCM16418_4792 (W7YI83)
  L-aspartate + O2 = iminosuccinate + H2O2 [RHEA:25876]

Sub-pathway: nicotinate D-ribonucleotide from nicotinate
Step 1 of 1: nicotinate phosphoribosyltransferase (EC 6.3.4.21). Genes: JCM16418_3938 (W7YQS7)
  5-phospho-alpha-D-ribose 1-diphosphate + nicotinate + ATP + H2O = nicotinate beta-D-ribonucleotide + ADP + phosphate + diphosphate [RHEA:36163]

Sub-pathway: quinolinate from L-kynurenine
Step 2 of 3: kynureninase (EC 3.7.1.3). Genes: kynU (JCM16418_2022, W7YHN9)
  L-kynurenine + H2O = anthranilate + L-alanine + H(+) [RHEA:16813]
  3-hydroxy-L-kynurenine + H2O = 3-hydroxyanthranilate + L-alanine + H(+) [RHEA:25143]
Step 3 of 3: 3-hydroxyanthranilate 3,4-dioxygenase (EC 1.13.11.6). Genes: nbaC (JCM16418_2010, W7YTN2)
  3-hydroxyanthranilate + O2 = (2Z,4Z)-2-amino-3-carboxymuconate 6-semialdehyde [RHEA:17953]

Sub-pathway: quinolinate from iminoaspartate
Step 1 of 1: quinolinate synthase (EC 2.5.1.72). Genes: nadA (JCM16418_4791, W7Z853)
  iminosuccinate + dihydroxyacetone phosphate = quinolinate + phosphate + 2 H2O + H(+) [RHEA:25888]

Sub-pathway: nicotinate D-ribonucleotide from quinolinate
Step 1 of 1: nicotinate-nucleotide diphosphorylase (carboxylating) (EC 2.4.2.19). Genes: JCM16418_4793 (W7Z0U6)
  nicotinate beta-D-ribonucleotide + CO2 + diphosphate = quinolinate + 5-phospho-alpha-D-ribose 1-diphosphate + 2 H(+) [RHEA:12733]

Sub-pathway: deamido-NAD(+) from nicotinate D-ribonucleotide
Step 1 of 1: nicotinate-nucleotide adenylyltransferase (EC 2.7.7.18). Genes: nadD (JCM16418_961, W7Y7S7)
  nicotinate beta-D-ribonucleotide + ATP + H(+) = deamido-NAD(+) + diphosphate [RHEA:22860]

Sub-pathway: NAD(+) from deamido-NAD(+) (ammonia route)
Step 1 of 1: NAD(+) synthase (EC 6.3.1.5). Genes: nadE (JCM16418_3762, W7YMF0)
  deamido-NAD(+) + NH4(+) + ATP = AMP + diphosphate + NAD(+) + H(+) [RHEA:21188]

Not placed at a step:
Other members. Genes: JCM16418_3937 (W7YMU9)
